L-arginine biosynthesis in Negativicoccus succinicivorans

Class: Amino-acid biosynthesis. Proteins placed by automatic annotation (unreviewed entries).

Sub-pathway: carbamoyl phosphate from bicarbonate
Step 1 of 1: carbamoyl-phosphate synthase (glutamine-hydrolyzing) (EC 6.3.5.5). Genes: carA (HNR45_000624, A0A841QYA8)
  hydrogencarbonate + L-glutamine + 2 ATP + H2O = carbamoyl phosphate + L-glutamate + 2 ADP + phosphate + 2 H(+) [RHEA:18633]
  L-glutamine + H2O = L-glutamate + NH4(+) [RHEA:15889]
Step 1 of 1: carbamoyl-phosphate synthase (glutamine-hydrolyzing) (EC 6.3.5.5); carbamoyl-phosphate synthase (ammonia) (EC 6.3.4.16). Genes: carB (HNR45_000625, A0A841R115)
  hydrogencarbonate + L-glutamine + 2 ATP + H2O = carbamoyl phosphate + L-glutamate + 2 ADP + phosphate + 2 H(+) [RHEA:18633]
  hydrogencarbonate + NH4(+) + 2 ATP = carbamoyl phosphate + 2 ADP + phosphate + 2 H(+) [RHEA:18029]

Sub-pathway: L-arginine from L-ornithine and carbamoyl phosphate
Step 2 of 3: argininosuccinate synthase (EC 6.3.4.5). Genes: argG (HNR45_000456, A0A841R0V2)
  L-citrulline + L-aspartate + ATP = 2-(N(omega)-L-arginino)succinate + AMP + diphosphate + H(+) [RHEA:10932]
Step 3 of 3: argininosuccinate lyase (EC 4.3.2.1). Genes: argH (HNR45_000457, A0A841R2T1)
  2-(N(omega)-L-arginino)succinate = fumarate + L-arginine [RHEA:24020]

Not placed at a step:
Other members. Genes: argR (HNR45_000205, A0A841R0C1)
